Clusters of the STRING functional association network
Organism: Lysobacter enzymogenes
Each line gives the genes, then the name.

thiC, thiE, thiG, thiS, thiD -> Thiamine diphosphate metabolic process
GLE_1004, trmB, GLE_1007, GLE_1009, GLE_1010 -> Mixed, incl. TrkA-C domain, and Methyltransferase complex
GLE_0001, GLE_0729, GLE_1292, pncB, GLE_1384, GLE_1446, GLE_1495, surE, pcm, GLE_1498, GLE_1499, GLE_1500, GLE_1501, GLE_1915, GLE_1916, GLE_1917, GLE_2686, GLE_2687, GLE_2688, mutT, ppnk, bla, cinA, nadC, pntB, pntA, GLE_3869, GLE_3871, GLE_3873, nudE, nadE, GLE_4382, GLE_5320 -> Mixed, incl. Nicotinate and nicotinamide metabolism, and NUDIX domain
GLE_0001, GLE_0729, GLE_1292, pncB, GLE_1384, GLE_2686, GLE_2687, GLE_2688, mutT, ppnk, cinA, nadC, pntB, pntA, GLE_3869, GLE_3871, GLE_3873, nudE, nadE, GLE_4382, GLE_5320 -> Nicotinate and nicotinamide metabolism, and NUDIX domain
GLE_0001, GLE_0729, pncB, GLE_1384, GLE_2686, GLE_2687, GLE_2688, mutT, ppnk, cinA, nadC, pntB, pntA, GLE_3869, nadE, GLE_4382 -> Mixed, incl. Pyridine nucleotide metabolic process, and NAD(P)+ transhydrogenase activity
pncB, GLE_1384, ppnk, cinA, nadC, pntB, pntA, GLE_3869, nadE, GLE_4382 -> Pyridine nucleotide biosynthetic process, and NAD(P)+ transhydrogenase activity
pncB, GLE_1384, cinA, nadC, GLE_4382 -> Nicotinate phosphoribosyltransferase-like, C-terminal, and Sir2 family
ppnk, pntB, pntA, GLE_3869, nadE -> NAD(P)+ transhydrogenase activity, and NAD/GMP synthase
GLE_0729, GLE_2686, GLE_2687, GLE_2688, mutT -> NUDIX hydrolase, and 5-nucleotidase activity
GLE_1292, GLE_3871, GLE_3873, nudE, GLE_5320 -> NUDIX domain, and Nitroreductase
surE, pcm, GLE_1498, GLE_1499, GLE_1500, GLE_1501 -> Mixed, incl. 5-nucleotidase activity, and Lipid phosphatase activity
bioB, bioF, bioH, GLE_0064, bioC, GLE_0066, GLE_0527, GLE_0528, GLE_0529, GLE_0530, GLE_0531, GLE_0563, bioD, GLE_1317, kbl, tdh, GLE_1320, GLE_1321, GLE_1322, GLE_1323, ubiG, GLE_1919, GLE_2101, GLE_3181, GLE_3509, GLE_3510, GLE_3902, ubiF, ubiH, GLE_3905, GLE_3906, bioA, coq7, ubiE -> Mixed, incl. Biotin metabolic process, and Ubiquinone metabolic process
bioB, bioF, bioH, GLE_0064, bioC, GLE_0066, GLE_0563, bioD, GLE_1317, kbl, tdh, GLE_1320, GLE_1321, GLE_1322, GLE_1323, GLE_2101, bioA -> Mixed, incl. Biotin metabolic process, and PAAR motif
bioB, bioF, bioH, GLE_0064, bioC, GLE_0066, GLE_0563, bioD, GLE_2101, bioA -> Biotin metabolic process
bioB, bioF, bioD, GLE_2101, bioA -> Biotin metabolic process
kbl, tdh, GLE_1320, GLE_1321, GLE_1322, GLE_1323 -> Mixed, incl. PAAR motif, and Peptidase S46
GLE_0527, GLE_0528, GLE_0529, GLE_0530, GLE_0531, ubiG, GLE_1919, GLE_3509, GLE_3510, GLE_3902, ubiF, ubiH, GLE_3905, GLE_3906, coq7, ubiE -> Mixed, incl. Ubiquinone metabolic process, and BioF2-like, acetyltransferase domain
ubiG, GLE_1919, GLE_3509, GLE_3510, GLE_3902, ubiF, ubiH, GLE_3905, GLE_3906, coq7, ubiE -> Ubiquinone metabolic process, and Initiation factor
ubiG, ubiF, ubiH, coq7, ubiE -> Ubiquinone biosynthesis, and Ubiquinone biosynthesis hydroxylase UbiH/COQ6
GLE_0527, GLE_0528, GLE_0529, GLE_0530, GLE_0531 -> Mixed, incl. ubiE/COQ5 methyltransferase family, and BioF2-like, acetyltransferase domain
ispD, ispF, GLE_1493, xseA, ispG, GLE_1819, GLE_1853, GLE_3214, GLE_3216, GLE_3217, GLE_3218, GLE_3219, GLE_3220, ispH, dxr, xseB, GLE_3397, dxs, GLE_3646, GLE_3647, GLE_3648, GLE_3649, GLE_3650, GLE_3651, GLE_3652, GLE_3728, ispE -> Mixed, incl. Isoprenoid metabolic process, and Exodeoxyribonuclease VII complex
ispD, ispF, xseA, ispG, GLE_1819, GLE_1853, GLE_3214, GLE_3216, GLE_3217, GLE_3218, GLE_3219, GLE_3220, ispH, dxr, xseB, GLE_3397, dxs, GLE_3728, ispE -> Isoprenoid metabolic process, and Exodeoxyribonuclease VII complex
ispD, ispF, xseA, ispG, GLE_1853, ispH, dxr, xseB, GLE_3397, dxs, GLE_3728, ispE -> Isoprene biosynthesis, and Exodeoxyribonuclease VII complex
ispD, ispF, ispG, ispH, ispE -> Isopentenyl diphosphate metabolic process
xseA, GLE_1853, xseB, GLE_3397, GLE_3728 -> Exodeoxyribonuclease VII complex, and Polyprenyl synthetase
GLE_1819, GLE_3216, GLE_3217, GLE_3218, GLE_3219 -> Carotenoid metabolic process
rpmG, rpmB, rpsU, rpmE, GLE_0988, fusA, rpmF, rpsO, rplI, rpsR, rpsF, rpsA, rpmJ, rplS, rpsP, rpsT, rpmA, rplU, rpsB, rplT, rpmI, rplQ, rpsD, rpsK, rpsM, rplO, rpmD, rpsE, rplR, rplF, rpsH, rpsN, rplE, rplX, rplN, rpsQ, rpmC, rplP, rpsC, rplV, rplB, rplW, rplD, rplC, rpsJ, fusA-2, rpsG, rpsL, rplL, rplJ, rplA, tuf-2, rplY, rpsI, rplM, rpmH -> Ribosome
GLE_3646, GLE_3647, GLE_3648, GLE_3649, GLE_3650, GLE_3651, GLE_3652 -> Mixed, incl. Glycosyl hydrolases family 18, and Steroid biosynthesis
hemH, hemL, hemE, pdxH, GLE_1155, GLE_1156, cobA, gltX, GLE_1437, GLE_3395, hemA, GLE_3907, cobS, GLE_4082, cobT, cobU, cobQ, GLE_4086, cobD, cobB, cobO, GLE_4090, GLE_4091, GLE_4092, GLE_4093, hemC, hemF, hemB, hemD, cysG, GLE_5037, GLE_5322, pdxJ -> Tetrapyrrole biosynthetic process, and Pyridoxine biosynthesis
hemH, hemL, hemE, cobA, gltX, GLE_1437, GLE_3395, hemA, GLE_3907, cobS, GLE_4082, cobT, cobU, cobQ, GLE_4086, cobD, cobB, cobO, GLE_4090, GLE_4091, GLE_4092, GLE_4093, hemC, hemF, hemB, hemD, cysG, GLE_5037 -> Tetrapyrrole biosynthetic process, and TonB-dependent vitamin B12 transporter BtuB
hemH, hemL, hemE, cobA, gltX, GLE_1437, GLE_3395, hemA, hemC, hemF, hemB -> Porphyrin biosynthesis, and uroporphyrinogen-III synthase activity
hemL, cobA, GLE_3395, hemC, hemB -> Porphyrin biosynthesis
GLE_3907, cobS, GLE_4082, cobT, cobU, cobQ, GLE_4086, cobD, cobB, cobO -> Cobalamin metabolic process
cobQ, GLE_4086, cobD, cobB, cobO -> Cobalamin metabolic process
rpmG, rpmB, rpsU, rpmE, rpmF, rpsO, rplI, rpsR, rpsF, rpmJ, rplS, rpsP, rpsT, rpmA, rplU, rpsB, rplT, rpmI, rplQ, rpsD, rpsK, rpsM, rplO, rpmD, rpsE, rplR, rplF, rpsH, rpsN, rplE, rplX, rplN, rpsQ, rpmC, rplP, rpsC, rplV, rplB, rplW, rplD, rplC, rpsJ, rpsG, rpsL, rplL, rplJ, rplA, rplY, rpsI, rplM, rpmH -> Ribosome
rpsO, rplI, rpsR, rpsF, rpmJ, rplS, rpsP, rpmA, rplU, rpsB, rplT, rpmI, rplQ, rpsD, rpsK, rpsM, rplO, rpmD, rpsE, rplR, rplF, rpsH, rpsN, rplE, rplX, rplN, rpsQ, rpmC, rplP, rpsC, rplV, rplB, rplW, rplD, rplC, rpsJ, rpsG, rpsL, rplL, rplJ, rplA, rpsI, rplM -> Ribosome
pdxH, GLE_1155, GLE_1156, GLE_5322, pdxJ -> Pyridoxine biosynthesis, and Cobalamin binding
radC, GLE_0759, fis, prmA, GLE_0763, GLE_0764, GLE_0765, hemN, GLE_0905, rdgB, GLE_0907, GLE_0909, dusB, GLE_1050, GLE_1159, proC, GLE_1162, maf, GLE_1686, maf-2, GLE_3409, GLE_3410, GLE_3947 -> Mostly uncharacterized, incl. Inosine triphosphate pyrophosphatase-like, and HemN, C-terminal
radC, hemN, GLE_0905, rdgB, GLE_0907, GLE_0909, GLE_1159, proC, GLE_1162, maf, GLE_1686, maf-2, GLE_3409, GLE_3410 -> Mixed, incl. Inosine triphosphate pyrophosphatase-like, and HemN, C-terminal
hemN, GLE_0905, rdgB, GLE_0907, GLE_0909 -> Mixed, incl. HemN, C-terminal, and rRNA catabolic process
